# Xylene degradation - Acinetobacter radioresistens
KEGG pathway arj00622
Organism: Acinetobacter radioresistens (Prokaryotes > Bacteria > other Gammaproteobacteria > Acinetobacter)
Genes are placed on KEGG's reference pathway by orthology. The organism may not use every step.
Only part of this genome's gene assignments is listed here.
Class: Metabolism > Xenobiotics biodegradation and metabolism

[Benzoate degradation, benzoate => catechol / methylbenzoate => methylcatechol (module M00551, complete in this genome)]
1. Benzoate => (1R,6S)-1,6-Dihydroxycyclohexa-2,4-diene-1-carboxylate. Benzoate + NADH + H+ + Oxygen <=> (1R,6S)-1,6-Dihydroxycyclohexa-2,4-diene-1-carboxylate + NAD+ (R05621, EC 1.14.12.10). Catalysed by benzoate/toluate 1,2-dioxygenase subunit alpha: benA (DOM24_07520); benzoate/toluate 1,2-dioxygenase subunit beta: benB (DOM24_07525).
2. (1R,6S)-1,6-Dihydroxycyclohexa-2,4-diene-1-carboxylate => Catechol. (1R,6S)-1,6-Dihydroxycyclohexa-2,4-diene-1-carboxylate + NAD+ <=> Catechol + NADH + CO2 + H+ (R00813, EC 1.3.1.25). Catalysed by dihydroxycyclohexadiene carboxylate dehydrogenase: DOM24_07535.
3. New starting compound: Toluate => cis-1,2-Dihydroxy-4-methylcyclohexa-3,5-diene-1-carboxylate. Toluate + Oxygen + NADH + H+ <=> cis-1,2-Dihydroxy-4-methylcyclohexa-3,5-diene-1-carboxylate + NAD+ (R05290, EC 1.14.12.-). Catalysed by benzoate/toluate 1,2-dioxygenase subunit alpha: benA; benzoate/toluate 1,2-dioxygenase subunit beta: benB.
4. cis-1,2-Dihydroxy-4-methylcyclohexa-3,5-diene-1-carboxylate => 4-Methylcatechol. cis-1,2-Dihydroxy-4-methylcyclohexa-3,5-diene-1-carboxylate + NAD+ <=> 4-Methylcatechol + CO2 + NADH + H+ (R05292, EC 1.3.1.67). Catalysed by dihydroxycyclohexadiene carboxylate dehydrogenase: DOM24_07535.
5. New starting compound: o-Toluate => 1,2-Dihydroxy-6-methylcyclohexa-3,5-dienecarboxylate. o-Toluate + Oxygen + NADH + H+ <=> 1,2-Dihydroxy-6-methylcyclohexa-3,5-dienecarboxylate + NAD+ (R05428, EC 1.14.12.-). Catalysed by benzoate/toluate 1,2-dioxygenase subunit alpha: benA; benzoate/toluate 1,2-dioxygenase subunit beta: benB.
6. 1,2-Dihydroxy-6-methylcyclohexa-3,5-dienecarboxylate => 2,3-Dihydroxytoluene. 1,2-Dihydroxy-6-methylcyclohexa-3,5-dienecarboxylate + NAD+ <=> 2,3-Dihydroxytoluene + NADH + CO2 + H+ (R05314, EC 1.3.1.68). Catalysed by dihydroxycyclohexadiene carboxylate dehydrogenase: DOM24_07535.
7. New starting compound: m-Methylbenzoate => 1,6-Dihydroxy-5-methylcyclohexa-2,4-dienecarboxylate. m-Methylbenzoate + NADH + Oxygen + H+ <=> 1,6-Dihydroxy-5-methylcyclohexa-2,4-dienecarboxylate + NAD+ (R05665, EC 1.14.12.-). Catalysed by benzoate/toluate 1,2-dioxygenase subunit alpha: benA; benzoate/toluate 1,2-dioxygenase subunit beta: benB.
8. 1,6-Dihydroxy-5-methylcyclohexa-2,4-dienecarboxylate => 2,3-Dihydroxytoluene. 1,6-Dihydroxy-5-methylcyclohexa-2,4-dienecarboxylate + NAD+ <=> 2,3-Dihydroxytoluene + CO2 + NADH + H+ (R05309, EC 1.3.1.-). Catalysed by dihydroxycyclohexadiene carboxylate dehydrogenase: DOM24_07535.

[Further reactions]
2-Hydroxy-2,4-pentadienoate => 4-Hydroxy-2-oxopentanoate. 2-Hydroxy-2,4-pentadienoate + H2O <=> 4-Hydroxy-2-oxopentanoate (R02601, EC 4.2.1.80). Catalysed by 2-keto-4-pentenoate hydratase: DOM24_01565.
4-Hydroxy-2-oxopentanoate => Pyruvate + Acetaldehyde. Acetaldehyde + Pyruvate <=> 4-Hydroxy-2-oxopentanoate (R00750, EC 4.1.3.39). Catalysed by 4-hydroxy-2-oxovalerate/4-hydroxy-2-oxohexanoate aldolase: dmpG (DOM24_01575).
Acetaldehyde <=> Acetyl-CoA. Acetaldehyde + CoA + NAD+ <=> Acetyl-CoA + NADH + H+ (R00228, EC 1.2.1.10). Catalysed by acetaldehyde/propanal dehydrogenase: DOM24_01570.
2-Hydroxy-5-methyl-cis,cis-muconic semialdehyde => 2-Hydroxy-cis-hex-2,4-dienoate. 2-Hydroxy-5-methyl-cis,cis-muconic semialdehyde + H2O <=> Formate + 2-Hydroxy-cis-hex-2,4-dienoate (R05865, EC 3.7.1.9). Catalysed by 2-hydroxymuconate-semialdehyde hydrolase: DOM24_01590.
4-Hydroxy-2-oxohexanoic acid => Pyruvate + Propanal. Propanal + Pyruvate <=> 4-Hydroxy-2-oxohexanoic acid (R05298, EC 4.1.3.43). Catalysed by 4-hydroxy-2-oxovalerate/4-hydroxy-2-oxohexanoate aldolase: dmpG.
Propanal <=> Propanoyl-CoA. Propanal + NAD+ + CoA <=> Propanoyl-CoA + NADH + H+ (R09097, EC 1.2.1.87). Catalysed by acetaldehyde/propanal dehydrogenase: DOM24_01570.
Toluate => cis-1,2-Dihydroxy-4-methylcyclohexa-3,5-diene-1-carboxylate. Toluate + Oxygen + NADPH + H+ <=> cis-1,2-Dihydroxy-4-methylcyclohexa-3,5-diene-1-carboxylate + NADP+ (R05291, EC 1.14.12.-). Catalysed by benzoate/toluate 1,2-dioxygenase subunit alpha: benA; benzoate/toluate 1,2-dioxygenase subunit beta: benB.
cis-1,2-Dihydroxy-4-methylcyclohexa-3,5-diene-1-carboxylate => 4-Methylcatechol. cis-1,2-Dihydroxy-4-methylcyclohexa-3,5-diene-1-carboxylate + NADP+ <=> 4-Methylcatechol + CO2 + NADPH + H+ (R05293, EC 1.3.1.67). Catalysed by dihydroxycyclohexadiene carboxylate dehydrogenase: DOM24_07535.

[Modules complete in this genome]
Benzoate degradation, benzoate => catechol / methylbenzoate => methylcatechol (M00551)
